Glycerophospholipid metabolism in Eggerthella lenta A2 (part 2 of 2)
Subsystem of AGORA2 Eggerthella lenta A2, a genome-scale metabolic model of Eggerthella lenta A2, version 2.01. It holds 149 reactions and 48 genes.

reaction | equation | compartment | EC | gene rule | PMID
ACOAAGPATI15: isopentadecanoyl-1-acylglycerol-3-phosphate O-acyltransferase | 1-isopentadecanoyl-sn-glycerol 3-phosphate (13-methyl-tetradecanoyl, iso-C15) + fa3coa,Iso-C15:0 CoA Isopentadecanoyl-CoA → CoA + H+ + 1,2-diisopentadecanoyl-sn-glycerol 3-phosphate (13-methyl-tetradecanoyl, iso-C15) | cytosol | 2.3.1.51 | Eggerthella_lenta_A2.CDS.1258_CDS or Eggerthella_lenta_A2.CDS.3137 or Eggerthella_lenta_A2.CDS.3137_CDS or Eggerthella_lenta_A2.CDS.1258 | -
DASYNI15: isopentadecanoyl-phosphatidate cytidylyltransferase | CTP + H+ + 1,2-diisopentadecanoyl-sn-glycerol 3-phosphate (13-methyl-tetradecanoyl, iso-C15) → CDP-1,2-diisopentadecanoylglycerol (13-methyl-tetradecanoyl, iso-C15) + Diphosphate | cytosol | 2.7.7.41 | Eggerthella_lenta_A2.CDS.2646 or Eggerthella_lenta_A2.CDS.2646_CDS | -
PGSAI15: isopentadecanoyl-CDPdiacylglycerolsn-glycerol-3-phosphate 3-phosphatidyltransferase | CDP-1,2-diisopentadecanoylglycerol (13-methyl-tetradecanoyl, iso-C15) + Glycerol 3-phosphate → CMP + H+ + Phosphatidylglycerophosphate (13-methyltetradecanoyl, iso-C15) | cytosol | 2.7.8.5 | Eggerthella_lenta_A2.CDS.1512 or Eggerthella_lenta_A2.CDS.1467_CDS or Eggerthella_lenta_A2.CDS.1512_CDS or Eggerthella_lenta_A2.CDS.1467 | -
G3PATI16: isohexadecanoyl-glycerol-3-phosphate O-acyltransferase | Glycerol 3-phosphate + H+ + fa6coa,Iso-C16:0 CoA Isohexadecanoyl-CoA → 1-isohexadecanoyl-sn-glycerol 3-phosphate (14-methyl-pentadecanoyl, iso-C16) + CoA | cytosol | 2.3.1.15 | (Eggerthella_lenta_A2.CDS.1262_CDS or Eggerthella_lenta_A2.CDS.1262) and (Eggerthella_lenta_A2.CDS.1287_CDS or Eggerthella_lenta_A2.CDS.1287) | -
ACOAAGPATI16: isohexadecanoyl-1-acylglycerol-3-phosphate O-acyltransferase | 1-isohexadecanoyl-sn-glycerol 3-phosphate (14-methyl-pentadecanoyl, iso-C16) + fa6coa,Iso-C16:0 CoA Isohexadecanoyl-CoA → CoA + H+ + 1,2-diisohexadecanoyl-sn-glycerol 3-phosphate (14-methyl-pentadecanoyl, iso-C16) | cytosol | 2.3.1.51 | Eggerthella_lenta_A2.CDS.3137 or Eggerthella_lenta_A2.CDS.1258_CDS or Eggerthella_lenta_A2.CDS.3137_CDS or Eggerthella_lenta_A2.CDS.1258 | -
DASYNI16: isohexadecanoyl-phosphatidate cytidylyltransferase | CTP + H+ + 1,2-diisohexadecanoyl-sn-glycerol 3-phosphate (14-methyl-pentadecanoyl, iso-C16) → CDP-1,2-diisohexadecanoylglycerol (14-methyl-pentadecanoyl, iso-C16) + Diphosphate | cytosol | 2.7.7.41 | Eggerthella_lenta_A2.CDS.2646 or Eggerthella_lenta_A2.CDS.2646_CDS | -
PGSAI16: isohexadecanoyl-CDPdiacylglycerolsn-glycerol-3-phosphate 3-phosphatidyltransferase | CDP-1,2-diisohexadecanoylglycerol (14-methyl-pentadecanoyl, iso-C16) + Glycerol 3-phosphate → CMP + H+ + Phosphatidylglycerophosphate (14-methylpentadecanoyl, iso-C16) | cytosol | 2.7.8.5 | Eggerthella_lenta_A2.CDS.1467 or Eggerthella_lenta_A2.CDS.1512_CDS or Eggerthella_lenta_A2.CDS.1467_CDS or Eggerthella_lenta_A2.CDS.1512 | -
G3PATI17: isoheptadecanoyl-glycerol-3-phosphate O-acyltransferase | Glycerol 3-phosphate + fa11coa, Iso-C17:0 CoA Isoheptadecanoyl-CoA → 1-isoheptadecanoyl-sn-glycerol 3-phosphate (15-methyl-hexadecanoyl, iso-C17) + CoA | cytosol | 2.3.1.15 | (Eggerthella_lenta_A2.CDS.1262 or Eggerthella_lenta_A2.CDS.1262_CDS) and (Eggerthella_lenta_A2.CDS.1287 or Eggerthella_lenta_A2.CDS.1287_CDS) | -
ACOAAGPATI17: isoheptadecanoyl-1-acylglycerol-3-phosphate O-acyltransferase | 1-isoheptadecanoyl-sn-glycerol 3-phosphate (15-methyl-hexadecanoyl, iso-C17) + fa11coa, Iso-C17:0 CoA Isoheptadecanoyl-CoA → CoA + 1,2-diisoheptadecanoyl-sn-glycerol 3-phosphate (15-methyl-hexadecanoyl, iso-C17) | cytosol | 2.3.1.51 | Eggerthella_lenta_A2.CDS.1258_CDS or Eggerthella_lenta_A2.CDS.3137 or Eggerthella_lenta_A2.CDS.1258 or Eggerthella_lenta_A2.CDS.3137_CDS | -
DASYNI17: isoheptadecanoyl-phosphatidate cytidylyltransferase | CTP + H+ + 1,2-diisoheptadecanoyl-sn-glycerol 3-phosphate (15-methyl-hexadecanoyl, iso-C17) → CDP-1,2-diisoheptadecanoylglycerol (15-methyl-hexadecanoyl, iso-C17) + Diphosphate | cytosol | 2.7.7.41 | Eggerthella_lenta_A2.CDS.2646_CDS or Eggerthella_lenta_A2.CDS.2646 | -
PGSAI17: isoheptadecanoyl-CDPdiacylglycerolsn-glycerol-3-phosphate 3-phosphatidyltransferase | CDP-1,2-diisoheptadecanoylglycerol (15-methyl-hexadecanoyl, iso-C17) + Glycerol 3-phosphate → CMP + H+ + Phosphatidylglycerophosphate (15-methyl-hexadecanoyl, iso-C17) | cytosol | 2.7.8.5 | Eggerthella_lenta_A2.CDS.1512 or Eggerthella_lenta_A2.CDS.1467_CDS or Eggerthella_lenta_A2.CDS.1512_CDS or Eggerthella_lenta_A2.CDS.1467 | -
PGPPI17: isoheptadecanoyl-Phosphatidylglycerophosphate phosphohydrolase | H2O + Phosphatidylglycerophosphate (15-methyl-hexadecanoyl, iso-C17) → Phosphatidylglycerol (15-methyl-hexadecanoyl, iso-C17) + phosphate | cytosol | 3.1.3.27 | - | -
PSSAI17: isoheptadecanoyl-CDPdiacylglycerol-serine O-phosphatidyltransferase | CDP-1,2-diisoheptadecanoylglycerol (15-methyl-hexadecanoyl, iso-C17) + L-serine → CMP + H+ + Phosphatidylserine (15-methyl-hexadecanoyl, iso-C17) | cytosol | 2.7.8.8 | - | -
PSDI17: isoheptadecanoyl-phosphatidylserine decarboxylase | H+ + Phosphatidylserine (15-methyl-hexadecanoyl, iso-C17) → CO2 + Phosphatidylethanolamine (15-methyl-hexadecanoyl, iso-C17) | cytosol | 4.1.1.65 | - | -
G3PCT: glycerol-3-phosphate cytidylyltransferase | CTP + Glycerol 3-phosphate + H+ → CDPglycerol + Diphosphate | cytosol | 2.7.7.39 | - | -
G3PD1: Glycerol-3-Phosphate Dehydrogenase (NAD) | Glycerol 3-phosphate + NAD+ ⇌ Dihydroxyacetone phosphate + H+ + NADH | cytosol | 1.1.1.94 | (Eggerthella_lenta_A2.CDS.1263 or Eggerthella_lenta_A2.CDS.1263_CDS) or (Eggerthella_lenta_A2.CDS.1263_CDS or Eggerthella_lenta_A2.CDS.1263) | -
GPOAT: Acyl-CoA:glycerone-phosphate O-acyltransferase | Acyl coenzyme A + Dihydroxyacetone phosphate ⇌ 1-acylglycerone 3-phosphate(2-) + CoA + H+ | cytosol | - | Eggerthella_lenta_A2.CDS.371 or Eggerthella_lenta_A2.CDS.371_CDS | -
G3PD2: glycerol-3-phosphate dehydrogenase (NADP) | Glycerol 3-phosphate + NADP+ → Dihydroxyacetone phosphate + H+ + NADPH | cytosol | 1.1.1.94 | (Eggerthella_lenta_A2.CDS.1263_CDS or Eggerthella_lenta_A2.CDS.1263) or (Eggerthella_lenta_A2.CDS.1263 or Eggerthella_lenta_A2.CDS.1263_CDS) | -
PSSA180: Phosphatidylserine syntase (n-C18:0) | CDP-1,2-dioctadecanoylglycerol + L-serine → CMP + H+ + phosphatidylserine (dioctadecanoyl, n-C18:0) | cytosol | 2.7.8.8 | - | -
PSD180: Phosphatidylserine decarboxylase (n-C18:0) | H+ + phosphatidylserine (dioctadecanoyl, n-C18:0) → CO2 + phosphatidylethanolamine (dioctadecanoyl, n-C18:0) | cytosol | 4.1.1.65 | - | -
DAGK120: diacylglycerol kinase (n-C12:0) | 1,2-Diacyl-sn-glycerol (didodecanoyl, n-C12:0) + ATP → ADP + H+ + 1,2-didodecanoyl-sn-glycerol 3-phosphate | cytosol | 2.7.1.107 | Eggerthella_lenta_A2.CDS.1529_CDS or Eggerthella_lenta_A2.CDS.1529 | -
DAGK140: diacylglycerol kinase (n-C14:0) | 1,2-Diacyl-sn-glycerol (ditetradecanoyl, n-C14:0) + ATP → ADP + H+ + 1,2-ditetradecanoyl-sn-glycerol 3-phosphate | cytosol | 2.7.1.107 | Eggerthella_lenta_A2.CDS.1529 or Eggerthella_lenta_A2.CDS.1529_CDS | -
DAGK141: diacylglycerol kinase (n-C14:1) | 1,2-Diacyl-sn-glycerol (ditetradec-7-enoyl, n-C14:1) + ATP → ADP + H+ + 1,2-ditetradec-7-enoyl-sn-glycerol 3-phosphate | cytosol | 2.7.1.107 | Eggerthella_lenta_A2.CDS.1529_CDS or Eggerthella_lenta_A2.CDS.1529 | -
DAGK160: diacylglycerol kinase (n-C16:0) | 1,2-Diacyl-sn-glycerol (dihexadecanoyl, n-C16:0) + ATP → ADP + H+ + 1,2-dihexadecanoyl-sn-glycerol 3-phosphate | cytosol | 2.7.1.107 | Eggerthella_lenta_A2.CDS.1529_CDS or Eggerthella_lenta_A2.CDS.1529 | -
DAGK161: diacylglycerol kinase (n-C16:1) | 1,2-Diacyl-sn-glycerol (dihexadec-9-enoyl, n-C16:1) + ATP → ADP + H+ + 1,2-dihexadec-9-enoyl-sn-glycerol 3-phosphate | cytosol | 2.7.1.107 | Eggerthella_lenta_A2.CDS.1529 or Eggerthella_lenta_A2.CDS.1529_CDS | -
DAGK180: diacylglycerol kinase (n-C18:0) | 1,2-Diacyl-sn-glycerol (dioctadecanoyl, n-C18:0) + ATP → ADP + H+ + 1,2-dioctadecanoyl-sn-glycerol 3-phosphate | cytosol | 2.7.1.107 | Eggerthella_lenta_A2.CDS.1529 or Eggerthella_lenta_A2.CDS.1529_CDS | -
DAGK181: diacylglycerol kinase (n-C18:1) | 1,2-Diacyl-sn-glycerol (dioctadec-11-enoyl, n-C18:1) + ATP → ADP + H+ + 1,2-dioctadec-11-enoyl-sn-glycerol 3-phosphate | cytosol | 2.7.1.107 | Eggerthella_lenta_A2.CDS.1529_CDS or Eggerthella_lenta_A2.CDS.1529 | -
DHAK: dihydroxyacetone kinase | ATP + glycerone → ADP + Dihydroxyacetone phosphate + H+ | cytosol | 2.7.1.29 | (Eggerthella_lenta_A2.CDS.1144 or Eggerthella_lenta_A2.CDS.1144_CDS) or (Eggerthella_lenta_A2.CDS.1145_CDS or Eggerthella_lenta_A2.CDS.1145) or (Eggerthella_lenta_A2.CDS.1923 or Eggerthella_lenta_A2.CDS.1923_CDS) | -
EPCTX: Ethanolamine-Phosphate Cytidylyltransferase | (2-Aminoethyl)phosphonate + CTP + H+ → CMP-2-aminoethylphosphonate + Diphosphate | cytosol | 2.7.7.14 | Eggerthella_lenta_A2.CDS.1908 or Eggerthella_lenta_A2.CDS.1908_CDS | -
GPDDA1: Glycerophosphodiester Phosphodiesterase (Glycerophosphocholine) | sn-Glycero-3-phosphocholine + H2O → Choline + Glycerol 3-phosphate + H+ | cytosol | 3.1.4.2, 3.1.4.46 | Eggerthella_lenta_A2.CDS.1980 or Eggerthella_lenta_A2.CDS.1980_CDS | -
CHOLDH: Choline dehydrogenase (NADP) | Choline + NADP+ ⇌ betaine aldehyde + H+ + NADPH | cytosol | - | Eggerthella_lenta_A2.CDS.2659 or Eggerthella_lenta_A2.CDS.2659_CDS | -
IAHDGK: anteisoheptadecanoyl-Diacylglycerol kinase | 1,2-Dianteisoheptadecanoyl-sn-glycerol + ATP → ADP + H+ + 1,2-dianteisoheptadecanoyl-sn-glycerol 3-phosphate (14-methyl-hexadecanoyl, anteiso-C17) | cytosol | 2.7.1.107 | Eggerthella_lenta_A2.CDS.1529 or Eggerthella_lenta_A2.CDS.1529_CDS | -
IAPDGK: anteisopentadecanoyl-Diacylglycerol kinase | 1,2-Dianteisopentadecanoyl-sn-glycerol + ATP → ADP + H+ + 1,2-dianteisopentadecanoyl-sn-glycerol 3-phosphate (12-methyl-tetradecanoyl, anteiso-C15) | cytosol | 2.7.1.107 | Eggerthella_lenta_A2.CDS.1529_CDS or Eggerthella_lenta_A2.CDS.1529 | -
IHDGK: isoheptadecanoyl-Diacylglycerol kinase | 1,2-Diisoheptadecanoyl-sn-glycerol + ATP → ADP + H+ + 1,2-diisoheptadecanoyl-sn-glycerol 3-phosphate (15-methyl-hexadecanoyl, iso-C17) | cytosol | 2.7.1.107 | Eggerthella_lenta_A2.CDS.1529 or Eggerthella_lenta_A2.CDS.1529_CDS | -
IHXDGK: isohexadecanoyl-Diacylglycerol kinase | 1,2-Diisohexadecanoyl-sn-glycerol + ATP → ADP + H+ + 1,2-diisohexadecanoyl-sn-glycerol 3-phosphate (14-methyl-pentadecanoyl, iso-C16) | cytosol | 2.7.1.107 | Eggerthella_lenta_A2.CDS.1529_CDS or Eggerthella_lenta_A2.CDS.1529 | -
IPDGK: isopentadecanoyl-Diacylglycerol kinase | 1,2-Diisopentadecanoyl-sn-glycerol + ATP → ADP + H+ + 1,2-diisopentadecanoyl-sn-glycerol 3-phosphate (13-methyl-tetradecanoyl, iso-C15) | cytosol | 2.7.1.107 | Eggerthella_lenta_A2.CDS.1529 or Eggerthella_lenta_A2.CDS.1529_CDS | -
ITDGK: isotetradecanoyl-Diacylglycerol kinase | 1,2-Diisotetradecanoyl-sn-glycerol + ATP → ADP + H+ + 1,2-diisotetradecanoyl-sn-glycerol 3-phosphate (12-methyl-tridecanoyl, iso-C14) | cytosol | 2.7.1.107 | Eggerthella_lenta_A2.CDS.1529 or Eggerthella_lenta_A2.CDS.1529_CDS | -
LPCHOL23AM: Lysolecithin 2,3-acylmutase | 2-Acyl-Sn-Glycero-3-Phosphocholine ⇌ lysophosphatidylcholine | cytosol | - | Eggerthella_lenta_A2.CDS.848 or Eggerthella_lenta_A2.CDS.848_CDS or Eggerthella_lenta_A2.CDS.3080 or Eggerthella_lenta_A2.CDS.3080_CDS | -
LPLIPAL1E120: Lysophospholipase L1 (2-acylglycerophosphoethanolamine, n-C12:0) | 1-Acyl-sn-glycero-3-phosphoethanolamine (n-C12:0) + H2O → laurate + sn-Glycero-3-phosphoethanolamine + H+ | cytosol | 3.1.1.5 | Eggerthella_lenta_A2.CDS.946 or Eggerthella_lenta_A2.CDS.946_CDS | -
GPDDA2: Glycerophosphodiester phosphodiesterase (Glycerophosphoethanolamine) | sn-Glycero-3-phosphoethanolamine + H2O → Ethanolamine + Glycerol 3-phosphate + H+ | cytosol | 3.1.4.46 | Eggerthella_lenta_A2.CDS.1980_CDS or Eggerthella_lenta_A2.CDS.1980 | -
LPLIPAL1E140: Lysophospholipase L1 (2-acylglycerophosphoethanolamine, n-C14:0) | 1-Acyl-sn-glycero-3-phosphoethanolamine (n-C14:0) + H2O → sn-Glycero-3-phosphoethanolamine + H+ + tetradecanoate (n-C14:0) | cytosol | 3.1.1.5 | Eggerthella_lenta_A2.CDS.946 or Eggerthella_lenta_A2.CDS.946_CDS | -
LPLIPAL1E141: Lysophospholipase L1 (2-acylglycerophosphoethanolamine, n-C14:1) | 1-Acyl-sn-glycero-3-phosphoethanolamine (n-C14:1) + H2O → sn-Glycero-3-phosphoethanolamine + H+ + tetradecenoate (n-C14:1) | cytosol | 3.1.1.5 | Eggerthella_lenta_A2.CDS.946_CDS or Eggerthella_lenta_A2.CDS.946 | -
LPLIPAL1E160: Lysophospholipase L1 (2-acylglycerophosphoethanolamine, n-C16:0) | 1-Acyl-sn-glycero-3-phosphoethanolamine (n-C16:0) + H2O → sn-Glycero-3-phosphoethanolamine + H+ + Hexadecanoate (n-C16:0) | cytosol | 3.1.1.5 | Eggerthella_lenta_A2.CDS.946 or Eggerthella_lenta_A2.CDS.946_CDS | -
LPLIPAL1E161: Lysophospholipase L1 (2-acylglycerophosphoethanolamine, n-C16:1) | 1-Acyl-sn-glycero-3-phosphoethanolamine (n-C16:1) + H2O → sn-Glycero-3-phosphoethanolamine + H+ + Hexadecenoate (n-C16:1) | cytosol | 3.1.1.5 | Eggerthella_lenta_A2.CDS.946 or Eggerthella_lenta_A2.CDS.946_CDS | -
LPLIPAL1E180: Lysophospholipase L1 (2-acylglycerophosphoethanolamine, n-C18:0) | 1-Acyl-sn-glycero-3-phosphoethanolamine (n-C18:0) + H2O → sn-Glycero-3-phosphoethanolamine + H+ + octadecanoate (n-C18:0) | cytosol | 3.1.1.5 | Eggerthella_lenta_A2.CDS.946 or Eggerthella_lenta_A2.CDS.946_CDS | -
LPLIPAL1E181: Lysophospholipase L1 (2-acylglycerophosphoethanolamine, n-C18:1) | 1-Acyl-sn-glycero-3-phosphoethanolamine (n-C18:1) + H2O → sn-Glycero-3-phosphoethanolamine + H+ + octadecenoate (n-C18:1) | cytosol | 3.1.1.5 | Eggerthella_lenta_A2.CDS.946 or Eggerthella_lenta_A2.CDS.946_CDS | -
LPLIPAL1G120: Lysophospholipase L1 (2-acylglycerophosphoglycerol, n-C12:0) | 1-Acyl-sn-glycero-3-phosphoglycerol (n-C12:0) + H2O → laurate + Glycerophosphoglycerol + H+ | cytosol | 3.1.1.5 | Eggerthella_lenta_A2.CDS.946 or Eggerthella_lenta_A2.CDS.946_CDS | -
GPDDA4: Glycerophosphodiester phosphodiesterase (Glycerophosphoglycerol) | Glycerophosphoglycerol + H2O → Glycerol 3-phosphate + Glycerol + H+ | cytosol | 3.1.4.46 | Eggerthella_lenta_A2.CDS.1980 or Eggerthella_lenta_A2.CDS.1980_CDS | -
LPLIPAL1G140: Lysophospholipase L1 (2-acylglycerophosphoglycerol, n-C14:0) | 1-Acyl-sn-glycero-3-phosphoglycerol (n-C14:0) + H2O → Glycerophosphoglycerol + H+ + tetradecanoate (n-C14:0) | cytosol | 3.1.1.5 | Eggerthella_lenta_A2.CDS.946 or Eggerthella_lenta_A2.CDS.946_CDS | -
LPLIPAL1G141: Lysophospholipase L1 (2-acylglycerophosphoglycerol, n-C14:1) | 1-Acyl-sn-glycero-3-phosphoglycerol (n-C14:1) + H2O → Glycerophosphoglycerol + H+ + tetradecenoate (n-C14:1) | cytosol | 3.1.1.5 | Eggerthella_lenta_A2.CDS.946 or Eggerthella_lenta_A2.CDS.946_CDS | -
LPLIPAL1G160: Lysophospholipase L1 (2-acylglycerophosphoglycerol, n-C16:0) | 1-Acyl-sn-glycero-3-phosphoglycerol (n-C16:0) + H2O → Glycerophosphoglycerol + H+ + Hexadecanoate (n-C16:0) | cytosol | 3.1.1.5 | Eggerthella_lenta_A2.CDS.946_CDS or Eggerthella_lenta_A2.CDS.946 | -
LPLIPAL1G161: Lysophospholipase L1 (2-acylglycerophosphoglycerol, n-C16:1) | 1-Acyl-sn-glycero-3-phosphoglycerol (n-C16:1) + H2O → Glycerophosphoglycerol + H+ + Hexadecenoate (n-C16:1) | cytosol | 3.1.1.5 | Eggerthella_lenta_A2.CDS.946_CDS or Eggerthella_lenta_A2.CDS.946 | -
LPLIPAL1G180: Lysophospholipase L1 (2-acylglycerophosphoglycerol, n-C18:0) | 1-Acyl-sn-glycero-3-phosphoglycerol (n-C18:0) + H2O → Glycerophosphoglycerol + H+ + octadecanoate (n-C18:0) | cytosol | 3.1.1.5 | Eggerthella_lenta_A2.CDS.946_CDS or Eggerthella_lenta_A2.CDS.946 | -
LPLIPAL1G181: Lysophospholipase L1 (2-acylglycerophosphoglycerol, n-C18:1) | 1-Acyl-sn-glycero-3-phosphoglycerol (n-C18:1) + H2O → Glycerophosphoglycerol + H+ + octadecenoate (n-C18:1) | cytosol | 3.1.1.5 | Eggerthella_lenta_A2.CDS.946 or Eggerthella_lenta_A2.CDS.946_CDS | -
LPLIPAL2A120: Lysophospholipase L2 (2-acylglycerophosphotidate, n-C12:0) | 2-dodecanoyl-sn-glycerol 3-phosphate + H2O → laurate + Glycerol 3-phosphate + 2 H+ | cytosol | 3.1.1.5 | Eggerthella_lenta_A2.CDS.946_CDS or Eggerthella_lenta_A2.CDS.946 | -
LPLIPAL2A140: Lysophospholipase L2 (2-acylglycerophosphotidate, n-C14:0) | 2-tetradecanoyl-sn-glycerol 3-phosphate + H2O → Glycerol 3-phosphate + 2 H+ + tetradecanoate (n-C14:0) | cytosol | 3.1.1.5 | Eggerthella_lenta_A2.CDS.946 or Eggerthella_lenta_A2.CDS.946_CDS | -
LPLIPAL2A141: Lysophospholipase L2 (2-acylglycerophosphotidate, n-C14:1) | 2-tetradec-7-enoyl-sn-glycerol 3-phosphate + H2O → Glycerol 3-phosphate + 2 H+ + tetradecenoate (n-C14:1) | cytosol | 3.1.1.5 | Eggerthella_lenta_A2.CDS.946_CDS or Eggerthella_lenta_A2.CDS.946 | -
LPLIPAL2A160: Lysophospholipase L2 (2-acylglycerophosphotidate, n-C16:0) | 2-hexadecanoyl-sn-glycerol 3-phosphate + H2O → Glycerol 3-phosphate + 2 H+ + Hexadecanoate (n-C16:0) | cytosol | 3.1.1.5 | Eggerthella_lenta_A2.CDS.946 or Eggerthella_lenta_A2.CDS.946_CDS | -
LPLIPAL2A161: Lysophospholipase L2 (2-acylglycerophosphotidate, n-C16:1) | 2-hexadec-9-enoyl-sn-glycerol 3-phosphate + H2O → Glycerol 3-phosphate + 2 H+ + Hexadecenoate (n-C16:1) | cytosol | 3.1.1.5 | Eggerthella_lenta_A2.CDS.946_CDS or Eggerthella_lenta_A2.CDS.946 | -
LPLIPAL2A180: Lysophospholipase L2 (2-acylglycerophosphotidate, n-C18:0) | 2-octadecanoyl-sn-glycerol 3-phosphate + H2O → Glycerol 3-phosphate + 2 H+ + octadecanoate (n-C18:0) | cytosol | 3.1.1.5 | Eggerthella_lenta_A2.CDS.946_CDS or Eggerthella_lenta_A2.CDS.946 | -
LPLIPAL2A181: Lysophospholipase L2 (2-acylglycerophosphotidate, n-C18:1) | 2-octadec-11-enoyl-sn-glycerol 3-phosphate + H2O → Glycerol 3-phosphate + 2 H+ + octadecenoate (n-C18:1) | cytosol | 3.1.1.5 | Eggerthella_lenta_A2.CDS.946 or Eggerthella_lenta_A2.CDS.946_CDS | -
LPLIPAL2E120: Lysophospholipase L2 (2-acylglycerophosphoethanolamine, n-C12:0) | 2-Acyl-sn-glycero-3-phosphoethanolamine (n-C12:0) + H2O → laurate + sn-Glycero-3-phosphoethanolamine + H+ | cytosol | 3.1.1.5 | Eggerthella_lenta_A2.CDS.946_CDS or Eggerthella_lenta_A2.CDS.946 | -
LPLIPAL2E140: Lysophospholipase L2 (2-acylglycerophosphoethanolamine, n-C14:0) | 2-Acyl-sn-glycero-3-phosphoethanolamine (n-C14:0) + H2O → sn-Glycero-3-phosphoethanolamine + H+ + tetradecanoate (n-C14:0) | cytosol | 3.1.1.5 | Eggerthella_lenta_A2.CDS.946 or Eggerthella_lenta_A2.CDS.946_CDS | -
LPLIPAL2E141: Lysophospholipase L2 (2-acylglycerophosphoethanolamine, n-C14:1) | 2-Acyl-sn-glycero-3-phosphoethanolamine (n-C14:1) + H2O → sn-Glycero-3-phosphoethanolamine + H+ + tetradecenoate (n-C14:1) | cytosol | 3.1.1.5 | Eggerthella_lenta_A2.CDS.946 or Eggerthella_lenta_A2.CDS.946_CDS | -
LPLIPAL2E160: Lysophospholipase L2 (2-acylglycerophosphoethanolamine, n-C16:0) | 2-Acyl-sn-glycero-3-phosphoethanolamine (n-C16:0) + H2O → sn-Glycero-3-phosphoethanolamine + H+ + Hexadecanoate (n-C16:0) | cytosol | 3.1.1.5 | Eggerthella_lenta_A2.CDS.946 or Eggerthella_lenta_A2.CDS.946_CDS | -
LPLIPAL2E161: Lysophospholipase L2 (2-acylglycerophosphoethanolamine, n-C16:1) | 2-Acyl-sn-glycero-3-phosphoethanolamine (n-C16:1) + H2O → sn-Glycero-3-phosphoethanolamine + H+ + Hexadecenoate (n-C16:1) | cytosol | 3.1.1.5 | Eggerthella_lenta_A2.CDS.946_CDS or Eggerthella_lenta_A2.CDS.946 | -
LPLIPAL2E180: Lysophospholipase L2 (2-acylglycerophosphoethanolamine, n-C18:0) | 2-Acyl-sn-glycero-3-phosphoethanolamine (n-C18:0) + H2O → sn-Glycero-3-phosphoethanolamine + H+ + octadecanoate (n-C18:0) | cytosol | 3.1.1.5 | Eggerthella_lenta_A2.CDS.946_CDS or Eggerthella_lenta_A2.CDS.946 | -
LPLIPAL2E181: Lysophospholipase L2 (2-acylglycerophosphoethanolamine, n-C18:1) | 2-Acyl-sn-glycero-3-phosphoethanolamine (n-C18:1) + H2O → sn-Glycero-3-phosphoethanolamine + H+ + octadecenoate (n-C18:1) | cytosol | 3.1.1.5 | Eggerthella_lenta_A2.CDS.946 or Eggerthella_lenta_A2.CDS.946_CDS | -
LPLIPAL2G120: Lysophospholipase L2 (2-acylglycerophosphoglycerol, n-C12:0) | 2-Acyl-sn-glycero-3-phosphoglycerol (n-C12:0) + H2O → laurate + Glycerophosphoglycerol + H+ | cytosol | 3.1.1.5 | Eggerthella_lenta_A2.CDS.946 or Eggerthella_lenta_A2.CDS.946_CDS | -
LPLIPAL2G140: Lysophospholipase L2 (2-acylglycerophosphoglycerol, n-C14:0) | 2-Acyl-sn-glycero-3-phosphoglycerol (n-C14:0) + H2O → Glycerophosphoglycerol + H+ + tetradecanoate (n-C14:0) | cytosol | 3.1.1.5 | Eggerthella_lenta_A2.CDS.946_CDS or Eggerthella_lenta_A2.CDS.946 | -
LPLIPAL2G141: Lysophospholipase L2 (2-acylglycerophosphoglycerol, n-C14:1) | 2-Acyl-sn-glycero-3-phosphoglycerol (n-C14:1) + H2O → Glycerophosphoglycerol + H+ + tetradecenoate (n-C14:1) | cytosol | 3.1.1.5 | Eggerthella_lenta_A2.CDS.946 or Eggerthella_lenta_A2.CDS.946_CDS | -
LPLIPAL2G160: Lysophospholipase L2 (2-acylglycerophosphoglycerol, n-C16:0) | 2-Acyl-sn-glycero-3-phosphoglycerol (n-C16:0) + H2O → Glycerophosphoglycerol + H+ + Hexadecanoate (n-C16:0) | cytosol | 3.1.1.5 | Eggerthella_lenta_A2.CDS.946 or Eggerthella_lenta_A2.CDS.946_CDS | -
LPLIPAL2G161: Lysophospholipase L2 (2-acylglycerophosphoglycerol, n-C16:1) | 2-Acyl-sn-glycero-3-phosphoglycerol (n-C16:1) + H2O → Glycerophosphoglycerol + H+ + Hexadecenoate (n-C16:1) | cytosol | 3.1.1.5 | Eggerthella_lenta_A2.CDS.946 or Eggerthella_lenta_A2.CDS.946_CDS | -
LPLIPAL2G180: Lysophospholipase L2 (2-acylglycerophosphoglycerol, n-C18:0) | 2-Acyl-sn-glycero-3-phosphoglycerol (n-C18:0) + H2O → Glycerophosphoglycerol + H+ + octadecanoate (n-C18:0) | cytosol | 3.1.1.5 | Eggerthella_lenta_A2.CDS.946 or Eggerthella_lenta_A2.CDS.946_CDS | -
LPLIPAL2G181: Lysophospholipase L2 (2-acylglycerophosphoglycerol, n-C18:1) | 2-Acyl-sn-glycero-3-phosphoglycerol (n-C18:1) + H2O → Glycerophosphoglycerol + H+ + octadecenoate (n-C18:1) | cytosol | 3.1.1.5 | Eggerthella_lenta_A2.CDS.946_CDS or Eggerthella_lenta_A2.CDS.946 | -
MEAPCT: CTP:N-methylethanolamine-phosphate cytidylyltransferase | N-methylethanolaminium phosphate(1-) + CTP + H+ ⇌ CDP-N-methylethanolamine + Diphosphate | cytosol | - | Eggerthella_lenta_A2.CDS.2316_CDS or Eggerthella_lenta_A2.CDS.1950_CDS or Eggerthella_lenta_A2.CDS.1950 or Eggerthella_lenta_A2.CDS.2316 | -
PETHCT: Phosphoethanolamine Cytidyltransferase | CTP + O-phosphonatoethanaminium(1-) + H+ → CDP-ethanolamine(1-) + Diphosphate | cytosol | 2.7.7.14 | Eggerthella_lenta_A2.CDS.1908_CDS or Eggerthella_lenta_A2.CDS.1908 | -
AGLPET: Alkyl Acylglycerol Phosphoethanolamine Transferase | 1-alkyl 2-acylglycerol + CDP-ethanolamine(1-) + H+ → 1-alkyl 2-acylglycerol 3-phosphoethanolamine + CMP + H2O | cytosol | - | Eggerthella_lenta_A2.CDS.2167_CDS or Eggerthella_lenta_A2.CDS.2167 | -